A KEGG organism pathway
Organism: Thermococcus siculi (Prokaryotes > Archaea > Methanobacteriota > Thermococcus)
The steps and any description are KEGG's general ones. This genome's genes are matched to them by orthology.

## Genes
* A3L11_10200: DNA repair helicase [K10844; EC 5.6.2.3]
* A3L11_09055: DNA polymerase sliding clamp [K04802]
* A3L11_01845: DNA ligase [K10747; EC 6.5.1.1, 6.5.1.6, 6.5.1.7]

This pathway is Nucleotide excision repair - Thermococcus siculi.
KEGG pathway tsl03420
Class: Genetic Information Processing > Replication and repair

Nucleotide excision repair (NER) is a mechanism to recognize and repair bulky DNA damage caused by compounds, environmental carcinogens, and exposure to UV-light. In humans hereditary defects in the NER pathway are linked to at least three diseases: xeroderma pigmentosum (XP), Cockayne syndrome (CS), and trichothiodystrophy (TTD). The repair of damaged DNA involves at least 30 polypeptides within two different sub-pathways of NER known as transcription-coupled repair (TCR-NER) and global genome repair (GGR-NER). TCR refers to the expedited repair of lesions located in the actively transcribed strand of genes by RNA polymerase II (RNAP II). In GGR-NER the first step of damage recognition involves XPC-hHR23B complex together with XPE complex (in prokaryotes, uvrAB complex). The following steps of GGR-NER and TCR-NER are similar.
